Organism: Brucella cytisi. Proteins placed by automatic annotation (unreviewed entries).

Sub-pathway: L-homocysteine from S-adenosyl-L-homocysteine
Step 1 of 1: adenosylhomocysteinase (EC 3.13.2.1). Genes: ahcY (BLA27_23855, A0A1J6HZM0)
  S-adenosyl-L-homocysteine + H2O = L-homocysteine + adenosine [RHEA:21708]

Pathway: L-homocysteine biosynthesis (amino-acid biosynthesis) in Brucella cytisi.
